Phospholipid metabolism in Bifidobacterium apri

Class: Lipid metabolism. Proteins placed by automatic annotation (unreviewed entries).

Other members. Genes: DSM100238_1535 (A0A6A2VDM1), DSM100238_0091 (A0A6A2WG97)
